EMBL GEMs Altererythrobacter ishigakiensis NBRC 107699: Xylan Metabolism
Organism: Altererythrobacter ishigakiensis NBRC 107699
4 reactions and 1 gene.
The model file names no subsystems; reactions are grouped by the subsystem or pathway that their identifiers have in BiGG, VMH, KEGG or MetaCyc, so a group may be only a fragment of its pathway.

1. Alpha-glucuronidase, de-branching xylan
   H2O + Xylan (4 backbone units, 1 glcur side chain) ⇌ D-Glucuronate + Xylotetraose  (cytosol)

2. Exo-xylosidase
   3 H2O + Xylotetraose ⇌ 4 D-Xylose  (cytosol)
   Genes: WP_067597816.1

3. Exo-xylosidase
   2 H2O + Xylotriose ⇌ 3 D-Xylose  (cytosol)
   Genes: WP_067597816.1

4. Exo-xylosidase
   H2O + Xylobiose ⇌ 2 D-Xylose  (cytosol)
   Genes: WP_067597816.1